Organism: Granulicella tundricola MP5ACTX9. Proteins placed by automatic annotation (unreviewed entries).

Sub-pathway: L-tryptophan from chorismate
Step 1 of 5: anthranilate synthase (EC 4.1.3.27). Genes: trpE (AciX9_3036, E8X075)
  chorismate + L-glutamine = anthranilate + pyruvate + L-glutamate + H(+) [RHEA:21732]
Step 2 of 5: anthranilate phosphoribosyltransferase (EC 2.4.2.18). Genes: trpD (AciX9_3230, E8X1K6)
  N-(5-phospho-beta-D-ribosyl)anthranilate + diphosphate = 5-phospho-alpha-D-ribose 1-diphosphate + anthranilate [RHEA:11768]
Step 3 of 5: phosphoribosylanthranilate isomerase (EC 5.3.1.24). Genes: trpF (AciX9_3549, E8X4R4)
  N-(5-phospho-beta-D-ribosyl)anthranilate = 1-(2-carboxyphenylamino)-1-deoxy-D-ribulose 5-phosphate [RHEA:21540]
Step 4 of 5: indole-3-glycerol-phosphate synthase (EC 4.1.1.48). Genes: trpC (AciX9_3548, E8X4R3)
  1-(2-carboxyphenylamino)-1-deoxy-D-ribulose 5-phosphate + H(+) = (1S,2R)-1-C-(indol-3-yl)glycerol 3-phosphate + CO2 + H2O [RHEA:23476]
Step 5 of 5: tryptophan synthase (EC 4.2.1.20). Genes: trpB (AciX9_0661, E8WZS1), trpA (AciX9_0663, E8WZS2)
  (1S,2R)-1-C-(indol-3-yl)glycerol 3-phosphate + L-serine = D-glyceraldehyde 3-phosphate + L-tryptophan + H2O [RHEA:10532]

Pathway: L-tryptophan biosynthesis (amino-acid biosynthesis) in Granulicella tundricola MP5ACTX9.
